A KEGG organism pathway
Organism: Corynebacterium lizhenjunii (Prokaryotes > Bacteria > Actinomycetota > Corynebacterium)
The steps and any description are KEGG's general ones. This genome's genes are matched to them by orthology.

## Reactions
* 1D-myo-Inositol 3-phosphate => myo-Inositol. 1D-myo-Inositol 3-phosphate + H2O <=> myo-Inositol + Orthophosphate (R01187, EC 3.1.3.25). Catalysed by myo-inositol-1(or 4)-monophosphatase: G7Y31_06990, G7Y31_07790.
* Inositol 1-phosphate => myo-Inositol. Inositol 1-phosphate + H2O <=> myo-Inositol + Orthophosphate (R01185, EC 3.1.3.25). Catalysed by myo-inositol-1(or 4)-monophosphatase: G7Y31_06990, G7Y31_07790.
* 3-Oxopropanoate => Acetyl-CoA. 3-Oxopropanoate + CoA + NAD+ <=> Acetyl-CoA + CO2 + NADH + H+ (R00705, EC 1.2.1.18, 1.2.1.27). Catalysed by malonate-semialdehyde dehydrogenase (acetylating) / methylmalonate-semialdehyde dehydrogenase: G7Y31_03880.
* 3-Oxopropanoate => Acetyl-CoA. 3-Oxopropanoate + CoA + NADP+ <=> Acetyl-CoA + CO2 + NADPH + H+ (R00706, EC 1.2.1.18). Catalysed by malonate-semialdehyde dehydrogenase (acetylating) / methylmalonate-semialdehyde dehydrogenase: G7Y31_03880.
* Glycerone phosphate => D-Glyceraldehyde 3-phosphate. D-Glyceraldehyde 3-phosphate <=> Glycerone phosphate (R01015, EC 5.3.1.1). Catalysed by triosephosphate isomerase (TIM): G7Y31_06140.
* 1D-myo-Inositol 3-phosphate => 1-Phosphatidyl-1D-myo-inositol 3-phosphate. 1D-myo-Inositol 3-phosphate + CDP-diacylglycerol <=> 1-Phosphatidyl-1D-myo-inositol 3-phosphate + CMP (R13328, EC 2.7.8.-). Catalysed by phosphatidylinositol phosphate synthase: G7Y31_06525.
* myo-Inositol 4-phosphate => myo-Inositol. myo-Inositol 4-phosphate + H2O <=> myo-Inositol + Orthophosphate (R01186, EC 3.1.3.25). Catalysed by myo-inositol-1(or 4)-monophosphatase: G7Y31_06990, G7Y31_07790.

This pathway is Inositol phosphate metabolism - Corynebacterium lizhenjunii.
KEGG pathway cliz00562
Class: Metabolism > Carbohydrate metabolism
